EMBL GEMs Pontibacillus chungwhensis BH030062: Transport, Outer Membrane
Organism: Pontibacillus chungwhensis BH030062
14 reactions and 2 genes.
The model file names no subsystems; reactions are grouped by the subsystem or pathway that their identifiers have in BiGG, VMH, KEGG or MetaCyc, so a group may be only a fragment of its pathway.

1. Ketogluconate transport via diffusion  extracellular to periplasm
   2-Dehydro-D-gluconate [extracellular space] <-> 2-Dehydro-D-gluconate [periplasm]

2. 3-methylbutanoic acid transport via diffusion (extracellular to periplasm)
   3-Methylbutanoic acid [extracellular space] <-> 3-Methylbutanoic acid [periplasm]
   Genes: WP_036786496.1

3. 4-hydroxybenzaldehyde transport via diffusion (extracellular to periplasm)
   4-Hydroxybenzaldehyde [extracellular space] <-> 4-Hydroxybenzaldehyde [periplasm]
   Genes: WP_036786496.1

4. Butanol transport via diffusion (extracellular to periplasm)
   Butanol [extracellular space] <-> Butanol [periplasm]
   Genes: WP_036786496.1

5. Benzaldehyde transport via diffusion (Extra-organism to periplasm)
   Benzaldehyde [periplasm] <-> Benzaldehyde [extracellular space]
   Genes: WP_036786496.1

6. Deoxyadenosine transport via diffusion (extracellular to periplasm)
   Deoxyadenosine [extracellular space] <-> Deoxyadenosine [periplasm]

7. Deoxycytidine transport via diffusion (extracellular to periplasm)
   Deoxycytidine [extracellular space] <-> Deoxycytidine [periplasm]

8. Deoxyuridine transport via diffusion (extracellular to periplasm)
   Deoxyuridine [extracellular space] <-> Deoxyuridine [periplasm]

9. Fe-enterobactin transport via ton system (extracellular)
   Fe-enterobactin [extracellular space] + H+ [periplasm] -> H+ [cytosol] + Fe-enterobactin [periplasm]

10. Guanine transport via diffusion (extracellular to periplasm)
   Guanine [extracellular space] <-> Guanine [periplasm]
   Genes: WP_036786496.1

11. 4-hydroxyphenylacetate transport via diffusion (extracellular to periplasm)
   4-Hydroxyphenylacetate [extracellular space] <-> 4-Hydroxyphenylacetate [periplasm]
   Genes: WP_036782308.1

12. Oxalate:Formate antiporter (extracellular to periplasm)
   Oxalate [extracellular space] <-> Oxalate [periplasm]
   Genes: WP_036786496.1

13. Protoheme transport irreversible out via diffusion (periplasm to extracellular)
   Protoheme [periplasm] -> Protoheme [extracellular space]

14. Toluene  outer membrane porin transport
   Toluene [extracellular space] <-> Toluene [periplasm]
   Genes: WP_036786496.1

Genes: WP_036786496.1, WP_036782308.1